Selenocysteinyl-tRNA(Sec) biosynthesis in Hansschlegelia zhihuaiae

Class: Aminoacyl-tRNA biosynthesis. Proteins placed by automatic annotation (unreviewed entries).

Sub-pathway: L-seryl-tRNA(Sec) from L-serine and tRNA(Sec)
Step 1 of 1: serine--tRNA ligase (EC 6.1.1.11). Genes: serS (EK403_03920, A0A4Q0MLI2)
  tRNA(Sec) + L-serine + ATP = L-seryl-tRNA(Sec) + AMP + diphosphate + H(+) [RHEA:42580]
  tRNA(Ser) + L-serine + ATP = L-seryl-tRNA(Ser) + AMP + diphosphate + H(+) [RHEA:12292]

Sub-pathway: selenocysteinyl-tRNA(Sec) from L-seryl-tRNA(Sec) (bacterial route)
Step 1 of 1: L-seryl-tRNA(Sec) selenium transferase (EC 2.9.1.1). Genes: selA (EK403_02650, A0A4Q0MPJ4)
  L-seryl-tRNA(Sec) + selenophosphate + H(+) = L-selenocysteinyl-tRNA(Sec) + phosphate [RHEA:22728]
